Organism: Methanofollis aquaemaris N2F9704, genome GCF_017357525.1 (Euryarchaeota); 21 of 26 orthologous groups of one pathway present.

- AlaS, Alanyl-tRNA synthetase (COG0013; EC 6.1.1.7): RJ40_RS00245 (WP_265581334.1, 913 aa)
- AsnS, Aspartyl/asparaginyl-tRNA synthetase (COG0017; EC 6.1.1.22): RJ40_RS06725 (WP_265580094.1, 429 aa)
- ArgS, Arginyl-tRNA synthetase (COG0018; EC 6.1.1.19): RJ40_RS06865 (WP_265580118.1, 554 aa)
- GatA, Asp-tRNAAsn/Glu-tRNAGln amidotransferase A subunit or related amidase (COG0154; EC 6.3.5.7): RJ40_RS11405 (WP_265580975.1, 432 aa)
- GatB, Asp-tRNAAsn/Glu-tRNAGln amidotransferase B subunit (COG0064): RJ40_RS11400 (WP_265580974.1, 480 aa)
- GatC, Asp-tRNAAsn/Glu-tRNAGln amidotransferase C subunit (COG0721): RJ40_RS11410 (WP_265580976.1, 90 aa)
- GRS1, Glycyl-tRNA synthetase (COG0423; EC 6.1.1.14): RJ40_RS03675 (WP_265582004.1, 574 aa)
- HisS, Histidyl-tRNA synthetase (COG0124; EC 6.1.1.21): RJ40_RS10700 (WP_265580839.1, 410 aa)
- IleS, Isoleucyl-tRNA synthetase (COG0060; EC 6.1.1.5): RJ40_RS05570 (WP_265582362.1, 1057 aa)
- LeuS, Leucyl-tRNA synthetase (COG0495; EC 6.1.1.4): RJ40_RS04385 (WP_265582142.1, 930 aa)
- LysU, Lysyl-tRNA synthetase (class II) (COG1190; EC 6.1.1.6): RJ40_RS11255 (WP_265580947.1, 508 aa)
- MetG, Methionyl-tRNA synthetase (COG0143; EC 6.1.1.10): RJ40_RS04415 (WP_265582148.1, 666 aa)
- PheS, Phenylalanyl-tRNA synthetase alpha subunit (COG0016; EC 6.1.1.20): RJ40_RS05950 (WP_265582431.1, 477 aa)
- PheT, Phenylalanyl-tRNA synthetase beta subunit (COG0072; EC 6.1.1.20): RJ40_RS05945 (WP_265582430.1, 546 aa)
- ProS, Prolyl-tRNA synthetase (COG0442; EC 6.1.1.15): RJ40_RS04595 (WP_265582183.1, 478 aa)
- SerS, Seryl-tRNA synthetase (COG0172; EC 6.1.1.11): RJ40_RS11540 (WP_265581001.1, 425 aa)
- SepRS, O-phosphoseryl-tRNA(Cys) synthetase (COG2024; EC 6.1.1.27): RJ40_RS06875 (WP_265580120.1, 527 aa)
- TrpS, Tryptophanyl-tRNA synthetase (COG0180; EC 6.1.1.2): RJ40_RS05955 (WP_265582432.1, 417 aa)
- TyrS, Tyrosyl-tRNA synthetase (COG0162; EC 6.1.1.1): RJ40_RS08000 (WP_265580331.1, 313 aa)
- ThrS, Threonyl-tRNA synthetase (COG0441; EC 6.1.1.3): RJ40_RS11375 (WP_265580970.1, 610 aa)
- ValS, Valyl-tRNA synthetase (COG0525; EC 6.1.1.9): RJ40_RS10630 (WP_265580825.1, 863 aa)
Not found in this genome: AspS (COG0173), CysS (COG0215), GlyS (COG0751), GlyQ (COG0752), LysS (COG1384)

Pathway or system: Aminoacyl-tRNA synthetases.
